# PFDN1
Organism: Homo sapiens

Predicted complexes listed under this subunit:
1. PFDN1, TYMS, MTFR1L [hu.MAP3]
2. PFDN1, ACTRT3, PDCL3 [hu.MAP3]
3. PFDN1, TYMS, MARCHF9, MTFR1L [hu.MAP3]
4. PFDN1, MEF2C, MEF2D, USF2, SNX5 [Compleat, NetworkBlast]
5. PFDN1, PDCL, WDR86, PDCL2, ACTRT1, ACTRT3, PDCL3 [hu.MAP3]
6. TXNDC9, PFDN1, PDCL, PDCL2, ACTRT1, ACTRT3, PDCL3 [hu.MAP3]
7. PFDN1, KATNA1, FBXW4, VBP1, PRKG2, KRTAP13-3, DCAF12, TIPARP, MARCHF9, PFDN5, KATNB1, KATNAL1, MTFR1L, KATNBL1, RC3H2, PFDN4, WSB2, PFDN2 [hu.MAP3]